Nutrient uptake > nitrogen assimilation > ammonium assimilation > glutamate synthase activities > NADH-dependent glutamate synthase (NADH-GOGAT)
Schrenkiella parvula, MapMan bin assignment (PLAZA 5.0)

Identifier: 25.1.4.2.2
Parent bin: Nutrient uptake > nitrogen assimilation > ammonium assimilation > glutamate synthase activities

Genes assigned to this bin (1):
- Sp6g15593
